Organism: Carpinus fangiana. Proteins placed by automatic annotation (unreviewed entries).

Other members. Genes: FH972_008776 (A0A5N6R1Z8), FH972_014781 (A0A5N6RBT9)

Pathway: FAD biosynthesis (cofactor biosynthesis) in Carpinus fangiana.
